Heme A biosynthesis in Phocicoccus schoeneichii

Class: Porphyrin-containing compound metabolism. Proteins placed by automatic annotation (unreviewed entries).

Sub-pathway: heme A from heme O
Step 1 of 1: heme a synthase (EC 1.17.99.9). Genes: ctaA (JEOSCH030_00909, A0A6V7RDE5)
  Fe(II)-heme o + 2 A + H2O = Fe(II)-heme a + 2 AH2 [RHEA:63388]
